A KEGG organism pathway
Organism: Eubacterium limosum (Prokaryotes > Bacteria > Clostridia > Eubacterium)
Genes are placed on KEGG's reference pathway by orthology. The organism may not use every step.

Reactions:
* Daidzin => Daidzein. Daidzin + H2O <=> Daidzein + beta-D-Glucose (R13051, EC 3.2.1.21). Catalysed by beta-glucosidase: B2M23_12745.
* Genistin => Genistein. Genistin + H2O <=> Genistein + beta-D-Glucose (R13052, EC 3.2.1.21). Catalysed by beta-glucosidase: B2M23_12745.
* Isoquercitrin => Quercetin. Isoquercitrin + H2O <=> Quercetin + beta-D-Glucose (R13065, EC 3.2.1.21). Catalysed by beta-glucosidase: B2M23_12745.
* Naringenin 7-O-beta-D-glucoside => Naringenin. Naringenin 7-O-beta-D-glucoside + H2O <=> Naringenin + beta-D-Glucose (R13081, EC 3.2.1.21). Catalysed by beta-glucosidase: B2M23_12745.

This pathway is Degradation of flavonoids - Eubacterium limosum.
KEGG pathway elim00946
Class: Metabolism > Biosynthesis of other secondary metabolites

Flavonoids are polyphenolic compounds with the C6-C3-C6 skeleton structure. Natural flavonoids, including their O-glycoside and C-glycoside forms, are synthesized as plant secondary metabolites and thus ubiquitously found in foods of plant origin. Because of the potential health benefits of dietary flavonoids, there has been much interest in characterizing the involvement of gut microbiome and identifying key metabolites and their interactions. For example, equol metabolized from soy products is known to have estrogenic activity.
